Organism: Bacillus aquiflavi. Proteins placed by automatic annotation (unreviewed entries).

Sub-pathway: S-adenosylmethioninamine from S-adenosyl-L-methionine
Step 1 of 1: adenosylmethionine decarboxylase (EC 4.1.1.50). Genes: speH (G4D64_07620, A0A6B3W0K0)
  S-adenosyl-L-methionine + H(+) = S-adenosyl 3-(methylsulfanyl)propylamine + CO2 [RHEA:15981]

Pathway: S-adenosylmethioninamine biosynthesis (amine and polyamine biosynthesis) in Bacillus aquiflavi.
